Organism: Podilymbus podiceps. Proteins placed by automatic annotation (unreviewed entries).

Sub-pathway: acetoacetyl-CoA from succinyl-CoA
Step 1 of 1: 3-oxoacid CoA-transferase (EC 2.8.3.5). Genes: Oxct1 (PODPOD_R12998, A0A7L0T451)
  a 3-oxo acid + succinyl-CoA = a 3-oxoacyl-CoA + succinate [RHEA:24564]
  acetoacetate + succinyl-CoA = acetoacetyl-CoA + succinate [RHEA:25480]

Pathway: succinyl-CoA degradation (ketone metabolism) in Podilymbus podiceps.
